Organism: Oryza meyeriana var. granulata. Proteins placed by automatic annotation (unreviewed entries).

Sub-pathway: acetoacetate from (S)-3-hydroxy-3-methylglutaryl-CoA
Step 1 of 1: hydroxymethylglutaryl-CoA lyase (EC 4.1.3.4). Genes: E2562_037686 (A0A6G1BQL8), E2562_001602 (A0A6G1CCM4), E2562_037913 (A0A6G1ETW1)
  (3S)-3-hydroxy-3-methylglutaryl-CoA = acetoacetate + acetyl-CoA [RHEA:24404]

Pathway: (S)-3-hydroxy-3-methylglutaryl-CoA degradation (metabolic intermediate metabolism) in Oryza meyeriana var. granulata.
